Organism: Sagittula marina. Proteins placed by automatic annotation (unreviewed entries).

Sub-pathway: sn-glycerol 3-phosphate from glycerol
Step 1 of 1: glycerol kinase (EC 2.7.1.30). Genes: glpK (GGQ68_002238, A0A7W6DMN6)
  glycerol + ATP = sn-glycerol 3-phosphate + ADP + H(+) [RHEA:21644]

Pathway: glycerol degradation via glycerol kinase pathway (polyol metabolism) in Sagittula marina.
